# Protein translocation > nucleus > nucleocytoplasmic transport > cargo receptor activities > import karyopherin (KA120)

Organism: Vaccinium macrocarpon
Source: MapMan bin assignment (PLAZA 5.0)

Genes assigned to this bin (1):
- vmacro20299

Identifier: 23.5.1.2.7
Parent bin: Protein translocation > nucleus > nucleocytoplasmic transport > cargo receptor activities
